# Carbon fixation in photosynthetic organisms - Eubacterium siraeum V10Sc8a
KEGG pathway esr00710
Organism: Eubacterium siraeum V10Sc8a (Prokaryotes > Bacteria > Clostridia > unclassified Oscillospiraceae)
Genes are placed on KEGG's reference pathway by orthology. The organism may not use every step.
Class: Metabolism > Energy metabolism

Reductive pentose phosphate cycle (Calvin cycle) (module M00165, partly present)
Step 1: CO2 + D-Ribulose 1,5-bisphosphate => 3-Phospho-D-glycerate. Reaction R00024. No gene is listed for this step.
Step 2: 3-Phospho-D-glycerate => 3-Phospho-D-glyceroyl phosphate. ATP + 3-Phospho-D-glycerate <=> ADP + 3-Phospho-D-glyceroyl phosphate (R01512, EC 2.7.2.3). Catalysed by phosphoglycerate kinase: ES1_08450.
Step 3: 3-Phospho-D-glyceroyl phosphate => D-Glyceraldehyde 3-phosphate. D-Glyceraldehyde 3-phosphate + Orthophosphate + NAD+ <=> 3-Phospho-D-glyceroyl phosphate + NADH + H+ (R01061, EC 1.2.1.12). Catalysed by glyceraldehyde 3-phosphate dehydrogenase (phosphorylating): ES1_19200.
Step 4: D-Glyceraldehyde 3-phosphate <=> Glycerone phosphate (R01015, EC 5.3.1.1). Catalysed by triosephosphate isomerase (TIM): ES1_08440.
Step 5: D-Glyceraldehyde 3-phosphate + Glycerone phosphate => D-Fructose 1,6-bisphosphate. D-Fructose 1,6-bisphosphate <=> Glycerone phosphate + D-Glyceraldehyde 3-phosphate (R01068, EC 4.1.2.13). Catalysed by fructose-bisphosphate aldolase, class II: ES1_19480.
Step 6: D-Fructose 1,6-bisphosphate => D-Fructose 6-phosphate. Reaction R00762. No gene is listed for this step.
Step 7: D-Fructose 6-phosphate + D-Glyceraldehyde 3-phosphate <=> D-Erythrose 4-phosphate + D-Xylulose 5-phosphate (R01067, EC 2.2.1.1). Catalysed by transketolase: ES1_01950, ES1_01960.
Step 8: D-Erythrose 4-phosphate + Glycerone phosphate => Sedoheptulose 1,7-bisphosphate. Sedoheptulose 1,7-bisphosphate <=> Glycerone phosphate + D-Erythrose 4-phosphate (R01829, EC 4.1.2.13). Catalysed by fructose-bisphosphate aldolase, class II: ES1_19480.
Step 9: From the product of step 7: D-Erythrose 4-phosphate + D-Fructose 6-phosphate => Sedoheptulose 7-phosphate + D-Glyceraldehyde 3-phosphate. Sedoheptulose 7-phosphate + D-Glyceraldehyde 3-phosphate <=> D-Erythrose 4-phosphate + D-Fructose 6-phosphate (R08575, EC 2.2.1.2). Catalysed by transaldolase: ES1_17350.
Step 10: From the product of step 8: Sedoheptulose 1,7-bisphosphate => Sedoheptulose 7-phosphate. Reaction R01845. No gene is listed for this step.
Step 11: Sedoheptulose 7-phosphate + D-Glyceraldehyde 3-phosphate <=> D-Ribose 5-phosphate + D-Xylulose 5-phosphate (R01641, EC 2.2.1.1). Catalysed by transketolase: ES1_01950, ES1_01960.
Step 12: D-Ribose 5-phosphate <=> D-Ribulose 5-phosphate (R01056, EC 5.3.1.6). Catalysed by ribose 5-phosphate isomerase B: ES1_04370.
Step 13: From the product of step 11: D-Xylulose 5-phosphate => D-Ribulose 5-phosphate. D-Ribulose 5-phosphate <=> D-Xylulose 5-phosphate (R01529, EC 5.1.3.1). Catalysed by ribulose-phosphate 3-epimerase: ES1_25660.
Step 14: D-Ribulose 5-phosphate => D-Ribulose 1,5-bisphosphate. Reaction R01523. No gene is listed for this step.

Further reactions
Pyruvate => Phosphoenolpyruvate. ATP + Pyruvate + Orthophosphate <=> AMP + Phosphoenolpyruvate + Diphosphate (R00206, EC 2.7.9.1). Catalysed by pyruvate, orthophosphate dikinase: ES1_08210.

Compounds on the reference map, across all species
H2O; CO2; Pyruvate; Oxaloacetate; L-Alanine; L-Aspartate; Phosphoenolpyruvate; D-Fructose 6-phosphate; Glycerone phosphate; D-Ribose 5-phosphate; D-Glyceraldehyde 3-phosphate; (S)-Malate; 3-Phospho-D-glycerate; D-Ribulose 5-phosphate; D-Xylulose 5-phosphate; 3-Phospho-D-glyceroyl phosphate; D-Erythrose 4-phosphate; D-Fructose 1,6-bisphosphate; Sedoheptulose 1,7-bisphosphate; D-Ribulose 1,5-bisphosphate; Sedoheptulose 7-phosphate

Related pathways
Glycolysis / Gluconeogenesis; Phenylalanine, tyrosine and tryptophan biosynthesis; Glyoxylate and dicarboxylate metabolism; Other carbon fixation pathways
